Membrane Metabolism in Faecalicatena contorta 2789STDY5834876
Subsystem of EMBL GEMs Faecalicatena contorta 2789STDY5834876, a genome-scale metabolic model of Faecalicatena contorta 2789STDY5834876. It holds 3 reactions and 1 gene.
The model file names no subsystems; reactions are grouped by the subsystem or pathway that their identifiers have in BiGG, VMH, KEGG or MetaCyc, so a group may be only a fragment of its pathway.

- ATP + Coenzyme A + Phthiocerol precursor => AMP + Diphosphate + Phthiocerol precursor bound coenzyme A in the cytosol. FACOALPREPH, no gene assigned.
- Acyl carrier protein + Phthiocerol precursor bound coenzyme A <=> Coenzyme A + Phthiocerol precursor bound ACP in the cytosol. PREPTTA, no gene assigned.
- H2O + Phthiocerol precursor bound ACP => Acyl carrier protein + H+ + Phthiocerol precursor in the cytosol. PREPHACPH, encoded by WP_055057316.1.